One subsystem of EMBL GEMs Polaribacter reichenbachii 6Alg 8T, a genome-scale metabolic model of Polaribacter reichenbachii 6Alg 8T: 6 reactions and 6 genes.
The model file names no subsystems; reactions are grouped by the subsystem or pathway that their identifiers have in BiGG, VMH, KEGG or MetaCyc, so a group may be only a fragment of its pathway.

- ATP + Deamino-NAD+ + L-Glutamine + H2O => AMP + L-Glutamate + H+ + Nicotinamide adenine dinucleotide + Diphosphate in the cytosol. Nicotinate-mononucleotide adenylyltransferase (EC 6.3.5.1), encoded by WP_068362773.1.
- H2O + NMN => Phosphate + N Ribosylnicotinamide C11H15N2O5 in the cytosol. Nicotinamide ribonucleotide phosphohydrolase (EC 3.1.3.5), encoded by WP_068358900.1 or WP_068363899.1 or WP_068364494.1.
- Phosphate + N Ribosylnicotinamide C11H15N2O5 <=> H+ + Nicotinamide + Alpha-D-Ribose 1-phosphate in the cytosol. Purine nucleoside phosphorylase (EC 2.4.2.1), encoded by WP_068356323.1 or WP_068359059.1.
- H+ + Nicotinate + Alpha-D-Ribose 1-phosphate => Phosphate + Nicotinate D-ribonucleoside in the cytosol. Nucleotide phosphatase (EC 2.4.2.1), encoded by WP_068356323.1.
- ATP + Nicotinate D-ribonucleoside => ADP + H+ + Nicotinate D-ribonucleotide in the cytosol. Nicotinate D-ribonucleotide synthase (ATP) (EC 2.7.1.173), encoded by WP_068358900.1 or WP_068364494.1.
- H2O + Nicotinate D-ribonucleotide => Phosphate + Nicotinate D-ribonucleoside in the cytosol. 5'-nucleotidase (EC 3.1.3.5), encoded by WP_068363899.1.

Genes: WP_068362773.1, WP_068358900.1, WP_068364494.1, WP_068363899.1, WP_068356323.1, WP_068359059.1

Subsystem: NAD Metabolism